AGORA2 Ruminococcus bicirculans 80 3: Ubiquinone and other terpenoid-quinone biosynthesis
Organism: Ruminococcus bicirculans 80 3
10 reactions.

reaction | equation | compartment | EC | gene rule | PMID
S-adenosylmethione:2-demthylmenaquinone methyltransferase (menaquinone 8) | 2-Demethylmenaquinone 8 + S-Adenosyl-L-methionine <-> S-Adenosyl-L-homocysteine + proton + Menaquinone 8 | cytosol | - | - | -
Chorismate pyruvate lyase | chorismate -> 4-hydroxybenzoate + Pyruvate | cytosol | 4.1.3.40 | - | -
Hydroxybenzoate octaprenyltransferase | 4-hydroxybenzoate + all-trans-Octaprenyl diphosphate -> 3-Octaprenyl-4-hydroxybenzoate + Diphosphate | cytosol | 2.5.1.39 | - | -
Octaprenyl-hydroxybenzoate decarboxylase | 3-Octaprenyl-4-hydroxybenzoate + proton -> 2-Octaprenylphenol + Carbon dioxide | cytosol | 4.1.1.- | - | -
2-Octaprenylphenol hydroxylase (anaerobic) | 2-Octaprenylphenol + 2 ATP + 3 Water + Nicotinamide adenine dinucleotide -> 2-Octaprenyl-6-hydroxyphenol + 2 ADP + 3 proton + Nicotinamide adenine dinucleotide - reduced + 2 hydrogenphosphate | cytosol | - | - | -
2-octaprenyl-6-hydroxyphenol methylase | 2-Octaprenyl-6-hydroxyphenol + S-Adenosyl-L-methionine -> 2-Octaprenyl-6-methoxyphenol + S-Adenosyl-L-homocysteine + proton | cytosol | 2.1.1.222, 2.1.1.64 | - | -
2-octaprenyl-6-methoxyphenol hydroxylase (anaerobic) | 2-Octaprenyl-6-methoxyphenol + 2 ATP + 3 Water + Nicotinamide adenine dinucleotide -> 2-Octaprenyl-6-methoxy-1,4-benzoquinol + 2 ADP + 3 proton + Nicotinamide adenine dinucleotide - reduced + 2 hydrogenphosphate | cytosol | 1.14.13.- | - | -
2-Octaprenyl-6-methoxy-benzoquinol methylase | 2-Octaprenyl-6-methoxy-1,4-benzoquinol + S-Adenosyl-L-methionine -> 2-Octaprenyl-3-methyl-6-methoxy- 1,4-benzoquinol + S-Adenosyl-L-homocysteine + proton | cytosol | 2.1.1.201 | - | -
2-Octaprenyl-3-methyl-6-methoxy-1,4-benzoquinol hydroxylase (anaerobic) | 2-Octaprenyl-3-methyl-6-methoxy- 1,4-benzoquinol + 2 ATP + 3 Water + Nicotinamide adenine dinucleotide -> 2-Octaprenyl-3-methyl-5-hydroxy-6-methoxy-1,4-benzoquinol + 2 ADP + 3 proton + Nicotinamide adenine dinucleotide - reduced + 2 hydrogenphosphate | cytosol | 1.14.13.- | - | -
3-Dimethylubiquinonol 3-methyltransferase | 2-Octaprenyl-3-methyl-5-hydroxy-6-methoxy-1,4-benzoquinol + S-Adenosyl-L-methionine -> S-Adenosyl-L-homocysteine + proton + Ubiquinol-8 | cytosol | 2.1.1.64 | - | -